Organism: Sinomonas humi. Proteins placed by automatic annotation (unreviewed entries).

Other members. Genes: prcA (LK10_20475, A0A0B2AA00), pafA (LK10_20480, A0A0B2AB36), prcB (LK10_20470, A0A0B2AEX2), pup (LK10_20465, A0A0B2AFC4)

Pathway: proteasomal Pup-dependent pathway (protein degradation) in Sinomonas humi.
